Folate transport and metabolism - Culicoides brevitarsis
KEGG pathway cbri04981
Organism: Culicoides brevitarsis (Eukaryotes > Animals > Insects > Diptera)
The steps and any description are KEGG's general ones. This genome's genes are matched to them by orthology.
Class: Organismal Systems > Digestive system

Genes
134829526: probable peptidoglycan muropeptide transporter SLC46 [K14613]
134830390: probable peptidoglycan muropeptide transporter SLC46 [K14613]
134830459: probable peptidoglycan muropeptide transporter SLC46 [K14613]
Mthfs (134831508): 5-formyltetrahydrofolate cyclo-ligase [K01934; EC 6.3.3.2]
pug (134835755): C-1-tetrahydrofolate synthase, cytoplasmic [K00288; EC 1.5.1.5, 3.5.4.9, 6.3.4.3]
MRP (134832161): multidrug resistance-associated protein 1 isoform X1 [K05665; EC 7.6.2.3]
